DNA replication - Achromobacter spanius
KEGG pathway asw03030
Organism: Achromobacter spanius (Prokaryotes > Bacteria > Betaproteobacteria > Achromobacter)
Genes are placed on KEGG's reference pathway by orthology. The organism may not use every step.
Class: Genetic Information Processing > Replication and repair

A complex network of interacting proteins and enzymes is required for DNA replication. Generally, DNA replication follows a multistep enzymatic pathway. At the DNA replication fork, a DNA helicase (DnaB or MCM complex) precedes the DNA synthetic machinery and unwinds the duplex parental DNA in cooperation with the SSB or RPA. On the leading strand, replication occurs continuously in a 5 to 3 direction, whereas on the lagging strand, DNA replication occurs discontinuously by synthesis and joining of short Okazaki fragments. In prokaryotes, the leading strand replication apparatus consists of a DNA polymerase (pol III core), a sliding clamp (beta), and a clamp loader (gamma delta complex). The DNA primase (DnaG) is needed to form RNA primers. Normally, during replication of the lagging-strand DNA template, an RNA primer is removed either by an RNase H or by the 5 to 3 exonuclease activity of DNA pol I, and the DNA ligase joins the Okazaki fragments. In eukaryotes, three DNA polymerases (alpha, delta, and epsilon) have been identified. DNA primase forms a permanent complex with DNA polymerase alpha. PCNA and RFC function as a clamp and a clamp loader. FEN 1 and RNase H1 remove the RNA from the Okazaki fragments and DNA ligase I joins the DNA.

## Genes
CVS48_02825: DNA polymerase III subunit epsilon [K02342; EC 2.7.7.7]
CVS48_14235: DNA polymerase III subunit epsilon [K02342; EC 2.7.7.7]
CVS48_26170: DNA polymerase III subunit alpha [K02337; EC 2.7.7.7]
CVS48_13725: DNA polymerase III subunit gamma/tau [K02343; EC 2.7.7.7]
holB (CVS48_17300): DNA polymerase III subunit delta' [K02341; EC 2.7.7.7]
CVS48_26005: DNA polymerase III subunit delta [K02340; EC 2.7.7.7]
CVS48_28210: DNA polymerase III subunit chi [K02339; EC 2.7.7.7]
CVS48_06030: DNA polymerase III subunit beta [K02338; EC 2.7.7.7]
CVS48_24545: replicative DNA helicase [K02314; EC 5.6.2.3]
CVS48_26975: replicative DNA helicase [K02314; EC 5.6.2.3]
CVS48_14765: DNA primase [K02316; EC 2.7.7.101]
CVS48_00940: single-stranded DNA-binding protein [K03111]
CVS48_06790: single-stranded DNA-binding protein [K03111]
CVS48_08155: single-strand-binding protein/primosomal replication protein n [K03111]
CVS48_02840: ribonuclease HI [K03469; EC 3.1.26.4]
CVS48_17190: ribonuclease HII [K03470; EC 3.1.26.4]
CVS48_27120: DNA polymerase I [K02335; EC 2.7.7.7]
ligA (CVS48_28555): DNA ligase [K01972; EC 6.5.1.2]
